Pathway: Pentose and glucuronate interconversions - Ralstonia mannitolilytica
KEGG pathway rmn00040
Organism: Ralstonia mannitolilytica (Prokaryotes > Bacteria > Betaproteobacteria > Ralstonia)
Projected from a reference pathway through KEGG orthologs, so not all of it need apply to this organism.
Only part of this genome's gene assignments is listed here.
Class: Metabolism > Carbohydrate metabolism

## Reactions
* UDP-glucose <=> UDP-glucuronate. UDP-glucose + H2O + 2 NAD+ <=> UDP-glucuronate + 2 NADH + 2 H+ (R00286, EC 1.1.1.22). Catalysed by UDPglucose 6-dehydrogenase: TK49_08830.
* D-Glucose 1-phosphate => UDP-glucose. UTP + D-Glucose 1-phosphate <=> Diphosphate + UDP-glucose (R00289, EC 2.7.7.9). Catalysed by UTP--glucose-1-phosphate uridylyltransferase: TK49_14640.
* D-Xylose => D-Xylonolactone. D-Xylose + NAD+ <=> D-Xylonolactone + NADH + H+ (R01429, EC 1.1.1.175). Catalysed by D-xylose 1-dehydrogenase: TK49_20870.
* D-Xylonolactone <=> D-Xylonate. D-Xylonolactone + H2O <=> D-Xylonate (R02427, EC 3.1.1.110). Catalysed by xylono-1,5-lactonase: TK49_20875.
* D-Xylonate <=> 2-Dehydro-3-deoxy-D-xylonate. D-Xylonate <=> 2-Dehydro-3-deoxy-D-xylonate + H2O (R02429, EC 4.2.1.82). Catalysed by xylonate dehydratase: TK49_20895.
* D-Ribulose 5-phosphate <=> D-Xylulose 5-phosphate (R01529, EC 5.1.3.1). Catalysed by ribulose-phosphate 3-epimerase: TK49_00040.
* D-Arabitol <=> D-Xylulose. D-Arabitol + NAD+ <=> D-Xylulose + NADH + H+ (R05604, EC 1.1.1.11). Catalysed by D-arabinitol 4-dehydrogenase: TK49_21085.
